Organism: Sisymbrium irio
Source: PlantRegMap
Method: promoter scan with the factor's binding motif, no further support

Genes with the motif in their promoter (1961):
676741666, 676766184, 676777546, 676792482, 676759142, 676758234, 676734346, 676787396, 676715546, 676755460, 676725134, 676791094, 676774236, 676721702, 676709378, 676764320, 676762200, 676788234, 676728898, 676724896, 676770858, 676757612, 676699774, 676759010, 676771764,
676731580, 676724174, 676753176, 676745412, 676754842, 676728922, 676783862, 676781390, 676712938, 676710656, 676729122, 676762148, 676781014, 676789432, 676734174, 676759850, 676788762, 676759650, 676792950, 676703248, 676792214, 676766186, 676726472, 676732004, 676773080,
676759188, 676786540, 676705444, 676795014, 676753054, 676724254, 676779498, 676724118, 676779672, 676737104, 676705452, 676769256, 676725682, 676752088, 676727214, 676789116, 676708536, 676756504, 676772134, 676760968, 676704964, 676754442, 676774810, 676709176, 676729638,
676704410, 676770860, 676742246, 676723104, 676725516, 676748386, 676759688, 676764214, 676780086, 676766672, 676771432, 676733086, 676753090, 676722318, 676722066, 676707484, 676712890, 676761246, 676750302, 676732734, 676759552, 676737112, 676750088, 676740424, 676709016,
676766082, 676749958, 676722510, 676755800, 676766938, 676738162, 676765764, 676795030, 676718628, 676714632, 676725048, 676764318, 676776236, 676715624, 676775772, 676713612, 676742564, 676731316, 676737132, 676715314, 676750628, 676753730, 676784436, 676717914, 676760530,
676793638, 676751938, 676756774, 676712734, 676789942, 676739614, 676776656, 676727514, 676750112, 676780022, 676723814, 676772668, 676712278, 676746040, 676786682, 676749322, 676789764, 676758654, 676781104, 676726400, 676696594, 676751338, 676779598, 676733258, 676751924,
676759372, 676708078, 676717258, 676779860, 676715626, 676754168, 676702312, 676782642, 676697252, 676742138, 676730306, 676764530, 676736000, 676701022, 676724890, 676748454, 676761282, 676730298, 676702574, 676708350, 676701842, 676774102, 676737170, 676775494, 676764502,
676757132, 676716640, 676746068, 676756892, 676742736, 676749576, 676735202, 676764860, 676779870, 676737212, 676743848, 676755222, 676706346, 676705918, 676763280, 676781908, 676773310, 676777050, 676728718, 676749518, 676702842, 676716928, 676773286, 676696984, 676727046,
676781284, 676737400, 676742376, 676764410, 676790734, 676719104, 676732822, 676710730, 676758702, 676706228, 676747064, 676711958, 676755164, 676783308, 676714012, 676727014, 676788220, 676726216, 676778412, 676737460, 676789306, 676792332, 676731646, 676697060, 676744674,
676767720, 676729264, 676740146, 676708966, 676714116, 676718102, 676733234, 676758906, 676727864, 676738396, 676717292, 676769012, 676712456, 676718462, 676737492, 676749050, 676713800, 676721092, 676720218, 676776818, 676755970, 676775754, 676699458, 676757434, 676707178,
676746824, 676726508, 676748632, 676716818, 676711090, 676736400, 676780700, 676733276, 676744120, 676701568, 676786606, 676749452, 676732284, 676775200, 676715950, 676730660, 676723680, 676719592, 676762802, 676748106, 676727758, 676763446, 676764412, 676753206, 676781420,
676777558, 676761846, 676766768, 676728684, 676712838, 676711822, 676751834, 676723174, 676742562, 676754240, 676791910, 676751304, 676764938, 676781254, 676731894, 676787810, 676768890, 676768498, 676739196, 676744576, 676787884, 676737994, 676732804, 676766074, 676789438,
676736438, 676727572, 676724260, 676699494, 676779346, 676778210, 676698394, 676729758, 676776234, 676787366, 676760038, 676722598, 676793436, 676744006, 676752700, 676705414, 676720710, 676712476, 676736158, 676724256, 676785750, 676718920, 676728152, 676745640, 676703342,
676753484, 676755958, 676770752, 676714318, 676703026, 676760874, 676776194, 676781422, 676731452, 676731222, 676759418, 676771014, 676742778, 676782556, 676759176, 676706578, 676771698, 676730994, 676777306, 676700812, 676726414, 676719940, 676766040, 676717390, 676709102,
676782420, 676768532, 676786954, 676729274, 676791912, 676789472, 676776158, 676730786, 676744936, 676706810, 676760656, 676787352, 676750874, 676723506, 676742734, 676716112, 676775656, 676762182, 676726108, 676727210, 676711952, 676722002, 676791196, 676711178, 676774020,
676718078, 676704388, 676755040, 676750600, 676749492, 676781338, 676722722, 676765888, 676728624, 676717892, 676744966, 676705494, 676775288, 676721048, 676711500, 676752548, 676714594, 676716588, 676782716, 676715298, 676728428, 676761234, 676726164, 676755914, 676729556,
676738510, 676747472, 676730672, 676740834, 676723912, 676783574, 676720634, 676738710, 676708414, 676786456, 676741508, 676724458, 676727634, 676714670, 676723372, 676781176, 676773502, 676757900, 676791026, 676785238, 676787482, 676732282, 676791186, 676727374, 676722760,
676755584, 676746518, 676724636, 676781460, 676745948, 676759544, 676723458, 676774684, 676782260, 676720766, 676782516, 676780712, 676744316, 676736538, 676703228, 676703964, 676729130, 676761748, 676754424, 676782674, 676712262, 676760234, 676728866, 676712272, 676741262,
676762532, 676744840, 676794618, 676730450, 676713344, 676784656, 676788112, 676793020, 676777742, 676744448, 676768582, 676780190, 676776624, 676745758, 676703862, 676749428, 676739060, 676770072, 676714892, 676719666, 676746856, 676780010, 676728928, 676764030, 676788976,
676772194, 676785566, 676749590, 676772280, 676736846, 676739308, 676707294, 676729232, 676792716, 676772296, 676779364, 676750990, 676717152, 676715682, 676774478, 676777864, 676715948, 676758476, 676702040, 676702478, 676767026, 676792424, 676746548, 676764586, 676794686,
676750784, 676710514, 676759682, 676788046, 676788432, 676731394, 676713574, 676790180, 676736190, 676746356, 676704764, 676762892, 676737966, 676741606, 676743054, 676773506, 676757594, 676704794, 676761350, 676751532, 676705056, 676751216, 676791436, 676716900, 676707326,
676697240, 676791046, 676789622, 676762168, 676721256, 676790046, 676772960, 676763804, 676745028, 676701468, 676695644, 676792574, 676781964, 676737424, 676747330, 676723512, 676755948, 676739586, 676721130, 676702844, 676714070, 676778864, 676790356, 676715066, 676732354,
676742640, 676725280, 676727892, 676714324, 676736162, 676781086, 676768536, 676782700, 676739148, 676784740, 676728004, 676769376, 676759292, 676766640, 676742214, 676709376, 676733864, 676706724, 676789316, 676769468, 676764512, 676753002, 676760688, 676714238, 676759556,
676704684, 676755006, 676708942, 676779832, 676791062, 676774538, 676730394, 676726118, 676778640, 676754192, 676789456, 676751084, 676696056, 676793066, 676791486, 676759356, 676772420, 676729030, 676768090, 676718944, 676784506, 676722740, 676729950, 676715102, 676728614,
676732882, 676741336, 676788968, 676742240, 676748440, 676706956, 676701802, 676751576, 676754000, 676732308, 676745438, 676711598, 676736614, 676726032, 676767880, 676737360, 676764358, 676744446, 676704960, 676730032, 676714074, 676795022, 676727588, 676749328, 676727578,
676791774, 676754236, 676776200, 676721688, 676794080, 676790278, 676788222, 676709878, 676699390, 676711840, 676744282, 676776664, 676735102, 676728864, 676756732, 676792706, 676767184, 676752578, 676768132, 676787476, 676717006, 676716980, 676713672, 676794786, 676721302,
676705040, 676785292, 676717336, 676765744, 676733970, 676702252, 676758390, 676787166, 676752572, 676708234, 676773044, 676753062, 676744156, 676697530, 676721726, 676794736, 676735282, 676747334, 676706922, 676752784, 676716600, 676783702, 676765466, 676727064, 676717864,
676770480, 676724258, 676776486, 676780756, 676735138, 676747984, 676770606, 676793366, 676791354, 676755422, 676720676, 676712642, 676785526, 676754714, 676703604, 676747862, 676754054, 676730620, 676733548, 676753418, 676698788, 676775970, 676760310, 676791606, 676727108,
676749138, 676786102, 676779680, 676725840, 676758004, 676734602, 676730410, 676784150, 676781762, 676700366, 676743280, 676710792, 676750648, 676762106, 676714816, 676714884, 676790354, 676729820, 676773940, 676730442, 676733582, 676754084, 676754432, 676779858, 676752274,
676787966, 676749330, 676755116, 676751672, 676792724, 676784418, 676748968, 676771324, 676719984, 676770240, 676703952, 676729344, 676742930, 676744350, 676754818, 676721674, 676703486, 676762708, 676781708, 676781482, 676707024, 676739202, 676723620, 676754158, 676750786,
676784010, 676742050, 676759076, 676714912, 676732920, 676713504, 676752292, 676742528, 676786904, 676736498, 676714948, 676741038, 676744262, 676732234, 676762706, 676730590, 676718888, 676783006, 676718534, 676742674, 676751416, 676750980, 676782000, 676780596, 676753398,
676697228, 676741398, 676793198, 676730214, 676789166, 676706160, 676746430, 676776698, 676773936, 676785004, 676720558, 676754990, 676781132, 676709188, 676745482, 676736746, 676773762, 676703614, 676779190, 676739930, 676759792, 676766978, 676734686, 676792658, 676751070,
676786934, 676749360, 676721592, 676749846, 676714704, 676745770, 676744470, 676709412, 676791432, 676725236, 676734606, 676726390, 676747968, 676707078, 676717196, 676793424, 676770474, 676786786, 676743920, 676712738, 676755794, 676788238, 676789076, 676712588, 676711394,
676744216, 676705492, 676753118, 676707258, 676789252, 676763090, 676703298, 676724798, 676733308, 676758450, 676758116, 676708164, 676718066, 676789292, 676742884, 676752144, 676744724, 676784762, 676707630, 676699950, 676759514, 676738384, 676754838, 676708258, 676726506,
676739982, 676756494, 676790138, 676752692, 676716590, 676739702, 676714646, 676761022, 676713398, 676786754, 676718876, 676777796, 676786890, 676711580, 676720370, 676729108, 676762588, 676742928, 676718428, 676786938, 676720254, 676765994, 676765508, 676756430, 676697112,
676711632, 676747470, 676789578, 676769764, 676709258, 676718464, 676721166, 676761948, 676708422, 676749872, 676769328, 676723508, 676789888, 676760340, 676781168, 676789826, 676702378, 676772374, 676760892, 676745418, 676780138, 676748448, 676702374, 676754330, 676779106,
676717214, 676746846, 676736316, 676781684, 676784842, 676751574, 676733124, 676779852, 676738178, 676758492, 676760658, 676715240, 676703998, 676715106, 676718828, 676721556, 676710682, 676756710, 676729098, 676770326, 676734814, 676752970, 676748252, 676757660, 676794286,
676742268, 676729732, 676791520, 676697870, 676785652, 676720712, 676763812, 676759312, 676769356, 676739984, 676722498, 676758248, 676751646, 676790422, 676780284, 676750760, 676726714, 676708444, 676712686, 676775924, 676725842, 676740744, 676745216, 676767436, 676743208,
676756738, 676736240, 676739680, 676744050, 676774756, 676756772, 676756022, 676726982, 676706456, 676789766, 676758788, 676783346, 676730724, 676701176, 676727592, 676729212, 676723534, 676739704, 676742642, 676713080, 676754474, 676739314, 676751894, 676714458, 676789464,
676704778, 676784630, 676707378, 676756580, 676784458, 676756630, 676700980, 676727650, 676715424, 676711314, 676748370, 676757052, 676738366, 676776096, 676765752, 676793626, 676723398, 676785726, 676747530, 676709402, 676776922, 676735748, 676705754, 676780976, 676706924,
676704408, 676761290, 676771230, 676716516, 676701708, 676711414, 676724786, 676717350, 676764664, 676731952, 676707274, 676775312, 676741004, 676751330, 676760326, 676725466, 676735854, 676781150, 676786882, 676743540, 676714268, 676724608, 676754146, 676759670, 676746646,
676749444, 676791988, 676785262, 676761536, 676764344, 676783904, 676729572, 676779990, 676761456, 676697966, 676757514, 676771312, 676751602, 676793566, 676779348, 676780470, 676793916, 676734876, 676784742, 676760256, 676758310, 676709096, 676723490, 676787912, 676780118,
676764720, 676726680, 676732116, 676728524, 676785752, 676791200, 676762818, 676709976, 676761302, 676779660, 676731176, 676770090, 676707560, 676786604, 676745392, 676705774, 676787096, 676706302, 676729144, 676723188, 676725420, 676751858, 676767992, 676733738, 676714634,
676767844, 676709938, 676762508, 676711470, 676737544, 676770264, 676756124, 676715524, 676710884, 676791476, 676761606, 676732312, 676777182, 676737676, 676698148, 676728504, 676732884, 676752272, 676730956, 676728812, 676755380, 676741054, 676791648, 676703544, 676746602,
676794328, 676702920, 676791930, 676782262, 676727102, 676746218, 676703182, 676745266, 676759696, 676728228, 676742456, 676750596, 676747274, 676787102, 676711148, 676772282, 676731134, 676750362, 676780410, 676763540, 676725282, 676760784, 676790270, 676726614, 676782058,
676771262, 676785608, 676786078, 676707866, 676744144, 676775620, 676710586, 676705934, 676777262, 676712550, 676728214, 676758530, 676718552, 676790834, 676771800, 676779182, 676709374, 676705140, 676734756, 676751420, 676711976, 676763790, 676775502, 676742716, 676727148,
676718050, 676757860, 676770640, 676723408, 676772368, 676763586, 676725358, 676716690, 676709718, 676773786, 676786538, 676793238, 676758908, 676748042, 676720376, 676758520, 676706340, 676702400, 676770388, 676716410, 676747538, 676724086, 676749338, 676789226, 676753902,
676730484, 676713228, 676709104, 676761746, 676748372, 676778846, 676739988, 676707870, 676733594, 676763062, 676710906, 676735822, 676704276, 676753622, 676767682, 676735522, 676729406, 676789200, 676758884, 676734794, 676786884, 676750056, 676793240, 676720570, 676740660,
676763032, 676777740, 676784196, 676727264, 676787340, 676759576, 676706846, 676732766, 676724058, 676709898, 676761492, 676764946, 676700906, 676758028, 676739624, 676725240, 676718838, 676737678, 676791194, 676724224, 676739714, 676715286, 676717498, 676747844, 676759184,
676750098, 676771392, 676794572, 676769444, 676794258, 676746858, 676781368, 676733562, 676766216, 676759480, 676741114, 676760268, 676733424, 676725116, 676785364, 676716864, 676771114, 676740552, 676718484, 676708348, 676755612, 676728964, 676723588, 676791018, 676784928,
676729756, 676765482, 676757074, 676751422, 676743126, 676748128, 676791886, 676781302, 676773608, 676774174, 676745548, 676790986, 676786986, 676740470, 676727638, 676750856, 676747722, 676697424, 676763198, 676789360, 676765826, 676723716, 676701078, 676715010, 676752066,
676721590, 676772798, 676756936, 676794078, 676758524, 676736638, 676767348, 676740388, 676721352, 676707824, 676767186, 676764434, 676760196, 676707848, 676735026, 676779242, 676771714, 676740836, 676764422, 676712288, 676711798, 676732470, 676784686, 676725482, 676793108,
676753486, 676794414, 676701150, 676768632, 676704134, 676738570, 676732372, 676719754, 676784918, 676747050, 676768160, 676789198, 676754970, 676730110, 676778580, 676727150, 676780570, 676735236, 676736644, 676783116, 676740806, 676762830, 676763544, 676709108, 676730452,
676761430, 676728100, 676734690, 676698144, 676755548, 676721064, 676790370, 676792970, 676750876, 676766384, 676788116, 676773634, 676701202, 676793088, 676730774, 676755782, 676749524, 676730972, 676781550, 676719176, 676767240, 676792004, 676775172, 676792758, 676710976,
676791840, 676772132, 676714942, 676771034, 676741012, 676744352, 676739694, 676794870, 676780480, 676757360, 676769496, 676718342, 676771732, 676788336, 676752860, 676706920, 676769790, 676750750, 676704802, 676778508, 676781034, 676740148, 676715474, 676727784, 676762960,
676717512, 676743040, 676729794, 676771320, 676781588, 676748902, 676786478, 676782922, 676778328, 676706430, 676699674, 676731896, 676725382, 676699572, 676765326, 676725802, 676776032, 676730300, 676752096, 676783758, 676794464, 676711608, 676749362, 676794996, 676765388,
676719366, 676700062, 676714786, 676784646, 676743644, 676696390, 676713148, 676720750, 676731504, 676703354, 676782682, 676751458, 676730848, 676736252, 676760070, 676758892, 676781158, 676779826, 676739274, 676714926, 676746582, 676711916, 676781840, 676750246, 676725740,
676795026, 676746690, 676792006, 676738668, 676712490, 676728226, 676743484, 676749118, 676717994, 676784254, 676709220, 676699990, 676734292, 676711520, 676752530, 676775618, 676760838, 676732960, 676747934, 676787256, 676771826, 676782852, 676784374, 676706056, 676770856,
676728278, 676749694, 676719370, 676705988, 676730430, 676703728, 676705596, 676736790, 676725756, 676701592, 676751348, 676716880, 676697426, 676769794, 676755470, 676708226, 676771596, 676784300, 676791714, 676700404, 676786726, 676749824, 676761972, 676750180, 676752654,
676761596, 676776156, 676697068, 676752806, 676766308, 676701936, 676773268, 676711050, 676774552, 676735836, 676774018, 676707016, 676746838, 676779068, 676729690, 676786870, 676745734, 676737968, 676792072, 676786686, 676780994, 676762940, 676743356, 676731132, 676702472,
676748852, 676766110, 676720526, 676713932, 676750948, 676791466, 676771236, 676746866, 676765514, 676730652, 676785398, 676724476, 676758854, 676728820, 676728438, 676744270, 676785186, 676777470, 676758826, 676739652, 676774092, 676722210, 676732914, 676767408, 676784288,
676791394, 676739682, 676720262, 676748594, 676785180, 676793080, 676737506, 676789668, 676793106, 676758216, 676765272, 676712794, 676727668, 676707876, 676716832, 676755304, 676785352, 676732176, 676734018, 676699186, 676766538, 676789748, 676788406, 676747690, 676762304,
676739856, 676748276, 676746882, 676750884, 676718752, 676708404, 676722976, 676778642, 676735582, 676723374, 676789632, 676757848, 676737906, 676696786, 676766138, 676779014, 676781038, 676735214, 676704254, 676767318, 676790418, 676736938, 676769448, 676775854, 676741490,
676737984, 676746494, 676744402, 676771508, 676765072, 676743656, 676768844, 676711118, 676742058, 676794790, 676778156, 676719526, 676793356, 676716274, 676761556, 676771546, 676701624, 676705262, 676789142, 676699222, 676760718, 676793064, 676788760, 676723820, 676744868,
676721686, 676758314, 676772876, 676736072, 676705912, 676745810, 676791092, 676777220, 676715902, 676781036, 676742176, 676776752, 676733296, 676742832, 676724298, 676776976, 676709862, 676712766, 676756956, 676769258, 676758212, 676773980, 676714834, 676791956, 676721336,
676703986, 676778000, 676764160, 676750262, 676706676, 676777120, 676723106, 676710394, 676791838, 676753738, 676712696, 676765818, 676774296, 676704178, 676705948, 676739770, 676734564, 676746156, 676748724, 676728498, 676720192, 676755650, 676745950, 676755382, 676762604,
676732548, 676776130, 676741566, 676698990, 676739044, 676778582, 676752092, 676775360, 676779738, 676747912, 676766238, 676762210, 676718874, 676720380, 676758384, 676733318, 676760782, 676713236, 676774866, 676746134, 676753044, 676761966, 676744308, 676741112, 676781424,
676741654, 676783282, 676720972, 676732880, 676785120, 676726656, 676751566, 676765084, 676712736, 676744124, 676720116, 676727240, 676736690, 676754458, 676707662, 676700580, 676770686, 676706140, 676734348, 676707456, 676788210, 676741740, 676722590, 676701528, 676724616,
676723238, 676776010, 676760312, 676739100, 676715724, 676731514, 676730916, 676714690, 676792698, 676789160, 676723130, 676709442, 676755342, 676751762, 676733718, 676726060, 676717474, 676792886, 676740540, 676749740, 676767048, 676750956, 676727942, 676715798, 676705656,
676735750, 676743918, 676730358, 676724936, 676789520, 676794784, 676779466, 676746330, 676744052, 676779644, 676756078, 676793202, 676742192, 676702008, 676737784, 676720814, 676761032, 676773626, 676711048, 676719470, 676778032, 676750854, 676746848, 676747582, 676745344,
676709332, 676721968, 676739798, 676732406, 676741948, 676743284, 676780974, 676706636, 676748778, 676697804, 676719318, 676772786, 676755938, 676786542, 676778510, 676725992, 676747328, 676749368, 676719482, 676789170, 676729940, 676778536, 676743814, 676724976, 676709958,
676765082, 676750458, 676712712, 676715108, 676779930, 676787672, 676709116, 676762214, 676744862, 676757152, 676730396, 676774484, 676717568, 676751212, 676776462, 676784628, 676786254, 676711340, 676752590, 676773284, 676789404, 676738532, 676729766, 676700762, 676749232,
676730946, 676760240, 676759416, 676769638, 676755018, 676697850, 676737688, 676761662, 676717428, 676755418, 676772172, 676762634, 676728804, 676778334, 676730474, 676770064, 676727026, 676750824, 676717528, 676720532, 676750640, 676749084, 676789114, 676710658, 676753278,
676729970, 676753900, 676745332, 676758048, 676763828, 676702414, 676726924, 676765236, 676792676, 676737222, 676744288, 676714694, 676724430, 676730850, 676707952, 676706276, 676758828, 676721866, 676732376, 676731832, 676698884, 676793428, 676742232, 676786936, 676771502,
676763060, 676734678, 676744826, 676764986, 676701106, 676753012, 676741656, 676765080, 676781164, 676759612, 676746756, 676709572, 676712126, 676739858, 676754124, 676768250, 676712702, 676756566, 676787466, 676762808, 676737274, 676762334, 676732996, 676750068, 676763084,
676758404, 676772720, 676713042, 676762556, 676705932, 676716240, 676742950, 676705680, 676742132, 676751440, 676756820, 676791932, 676745590, 676772168, 676739270, 676710434, 676761230, 676710986, 676761552, 676775880, 676724670, 676777956, 676743896, 676776244, 676728424,
676725068, 676705620, 676727382, 676770338, 676710978, 676784320, 676708700, 676767952, 676788352, 676746748, 676771938, 676736520, 676726804, 676709876, 676794604, 676777774, 676759156, 676793340, 676749724, 676719214, 676737326, 676735064, 676743474, 676708482, 676710754,
676756302, 676776546, 676748260, 676726712, 676753290, 676734526, 676752042, 676725232, 676725948, 676788806, 676702896, 676785768, 676722026, 676744844, 676723340, 676756834, 676772324, 676785356, 676742526, 676712698, 676730992, 676783528, 676729918, 676730712, 676707392,
676779284, 676772166, 676792578, 676788132, 676743272, 676786588, 676725458, 676793628, 676727020, 676715310, 676705408

Regulon: 676717850 targets
